Organism: Lonicera japonica
Source: MapMan bin assignment (PLAZA 5.0)

Genes assigned to this bin (1):
- Lj6A759T77

MapMan bin: Cell wall organisation > hemicellulose > xyloglucan > modification and degradation > 1,6-alpha-xylosidase
Identifier: 21.2.1.2.5
Parent bin: Cell wall organisation > hemicellulose > xyloglucan > modification and degradation
